acetaldehyde biosynthesis II

Organism: Musa acuminata
Source: BananaCyc enzyme list, placed on PMN pathways by enzyme name (computationally predicted pathway/genome database)

Identifier: PWY-6330
Synonyms: PDH-bypass; ligt-dark transition acetaldehyde biosynthesis
Pathway class: Acetaldehyde Biosynthesis; Phytoalexin Biosynthesis
Expected taxonomic range: Viridiplantae
Expected taxonomic range: Viridiplantae
References: PMID 19698964, 16666209, 16665586, 19538397

Summary (from the reference record of this pathway):
Acetaldehyde is one of the products that are released by plants into the atmosphere. This compound is reactive and of immense interest to atmospheric chemists, who are not able to account for large amounts of biogenic acetaldehyde [PMID 19538397]. Two models that explain the biosynthesis of acetaldehyde have been proposed. According to the model depicted here, which is related to light-dark transition, acetaldehyde is produced as a correction for imbalance in the cytosolic and mitochondrial pyruvate concentrations. This pathway premises on the hypothesis that the acetaldehyde is synthesized in the leaf itself by the action of tissue localized pyruvate decarboxylase, which is usually present in the leaf veins and petioles [PMID 19698964]. This pathway is similar to the (pyruvate dehydrogenase) PDH-bypass pathway for acetaldehyde that has been studied in the context of pollen development.

Reaction steps:
1. H+ + pyruvate => acetaldehyde + CO2 (EC 4.1.1.1; RXN-6161)
   enzyme: pyruvate decarboxylase, encoded by MA05_G30490, MA11_G23090, MA03_G09880, MA01_G22480, MA07_G25850, MA04_G16540, MA05_G07150

Genes (7): MA05_G30490, MA11_G23090, MA03_G09880, MA01_G22480, MA07_G25850, MA04_G16540, MA05_G07150
